# Protein translocation > chloroplast > outer envelope TOC translocation system > regulatory factor (Toc12)

Organism: Daucus carota
Source: MapMan bin assignment (PLAZA 5.0)

Genes assigned to this bin (3):
- DCAR_016308
- DCAR_025553
- DCAR_016307

Identifier: 23.1.2.5
Parent bin: Protein translocation > chloroplast > outer envelope TOC translocation system
